A KEGG organism pathway
Organism: Novilysobacter ciconiae (Prokaryotes > Bacteria > other Gammaproteobacteria > Novilysobacter)
Genes are placed on KEGG's reference pathway by orthology. The organism may not use every step.
Only part of this genome's gene assignments is listed here.

Reaction sequence 1:
1. GTP => 2,5-Diamino-6-(5-phospho-D-ribosylamino)pyrimidin-4(3H)-one. GTP + 4 H2O <=> Formate + 2,5-Diamino-6-(5-phospho-D-ribosylamino)pyrimidin-4(3H)-one + 2 Orthophosphate (R00425, EC 3.5.4.25). Catalysed by GTP cyclohydrolase II: ribA (INQ41_12570); 3,4-dihydroxy 2-butanone 4-phosphate synthase / GTP cyclohydrolase II: ribB (INQ41_02275).
2. 2,5-Diamino-6-(5-phospho-D-ribosylamino)pyrimidin-4(3H)-one => 5-Amino-6-(5'-phosphoribosylamino)uracil. 2,5-Diamino-6-(5-phospho-D-ribosylamino)pyrimidin-4(3H)-one + H2O <=> 5-Amino-6-(5'-phosphoribosylamino)uracil + Ammonia (R03459, EC 3.5.4.26). Catalysed by diaminohydroxyphosphoribosylaminopyrimidine deaminase / 5-amino-6-(5-phosphoribosylamino)uracil reductase: ribD (INQ41_02255).
3. 5-Amino-6-(5'-phosphoribosylamino)uracil => 5-Amino-6-(5'-phospho-D-ribitylamino)uracil. 5-Amino-6-(5'-phospho-D-ribitylamino)uracil + NADP+ <=> 5-Amino-6-(5'-phosphoribosylamino)uracil + NADPH + H+ (R03458, EC 1.1.1.193). Catalysed by diaminohydroxyphosphoribosylaminopyrimidine deaminase / 5-amino-6-(5-phosphoribosylamino)uracil reductase: ribD.
4. 5-Amino-6-(5'-phospho-D-ribitylamino)uracil => 5-Amino-6-(1-D-ribitylamino)uracil. 5-Amino-6-(5'-phospho-D-ribitylamino)uracil + H2O <=> 5-Amino-6-(1-D-ribitylamino)uracil + Orthophosphate (R07280, EC 3.1.3.104). Catalysed by FMN hydrolase / 5-amino-6-(5-phospho-D-ribitylamino)uracil phosphatase: INQ41_11970.
5. New starting compound: D-Ribulose 5-phosphate => L-3,4-Dihydroxybutan-2-one 4-phosphate. D-Ribulose 5-phosphate <=> L-3,4-Dihydroxybutan-2-one 4-phosphate + Formate (R07281, EC 4.1.99.12). Catalysed by 3,4-dihydroxy 2-butanone 4-phosphate synthase / GTP cyclohydrolase II: ribB.
6. 5-Amino-6-(1-D-ribitylamino)uracil + L-3,4-Dihydroxybutan-2-one 4-phosphate => 6,7-Dimethyl-8-(D-ribityl)lumazine. 5-Amino-6-(1-D-ribitylamino)uracil + L-3,4-Dihydroxybutan-2-one 4-phosphate <=> 6,7-Dimethyl-8-(D-ribityl)lumazine + 2 H2O + Orthophosphate (R04457, EC 2.5.1.78). Catalysed by 6,7-dimethyl-8-ribityllumazine synthase: INQ41_02280.
7. 6,7-Dimethyl-8-(D-ribityl)lumazine => Riboflavin. 2 6,7-Dimethyl-8-(D-ribityl)lumazine <=> Riboflavin + 5-Amino-6-(1-D-ribitylamino)uracil (R00066, EC 2.5.1.9). Catalysed by riboflavin synthase: INQ41_02270.
8. Riboflavin => FMN. ATP + Riboflavin <=> ADP + FMN (R00549, EC 2.7.1.26). Catalysed by riboflavin kinase / FMN adenylyltransferase: INQ41_09010.
9. FMN => FAD. ATP + FMN <=> Diphosphate + FAD (R00161, EC 2.7.7.2). Catalysed by riboflavin kinase / FMN adenylyltransferase: INQ41_09010.

Further reactions:
- FMN => Riboflavin. FMN + H2O <=> Riboflavin + Orthophosphate (R00548, EC 3.1.3.102). Catalysed by FMN hydrolase / 5-amino-6-(5-phospho-D-ribitylamino)uracil phosphatase: INQ41_11970.
- Dimethylallyl diphosphate => Dimethylallyl phosphate. Dimethylallyl diphosphate + H2O <=> Dimethylallyl phosphate + Orthophosphate (R12896, EC 3.6.1.-). Catalysed by ADP-ribose diphosphatase: INQ41_10585.

This pathway is Riboflavin metabolism - Novilysobacter ciconiae.
KEGG pathway lcic00740
Class: Metabolism > Metabolism of cofactors and vitamins

Modules complete in this genome:
- Riboflavin biosynthesis, plants and bacteria, GTP => riboflavin/FMN/FAD (M00125)
